Organism: Kitasatospora acidiphila. Proteins placed by automatic annotation (unreviewed entries).

Sub-pathway: L-homocysteine from S-adenosyl-L-homocysteine
Step 1 of 1: adenosylhomocysteinase (EC 3.13.2.1). Genes: ahcY (E6W39_05700, A0A540VYP7), ahcY (E6W39_26735, A0A540W829)
  S-adenosyl-L-homocysteine + H2O = L-homocysteine + adenosine [RHEA:21708]

Pathway: L-homocysteine biosynthesis (amino-acid biosynthesis) in Kitasatospora acidiphila.
